L-lysine degradation via saccharopine pathway in Ehrlichia muris AS145

Class: Amino-acid degradation. Proteins placed by automatic annotation (unreviewed entries).

Sub-pathway: glutaryl-CoA from L-lysine
Step 6 of 6: dihydrolipoyllysine-residue succinyltransferase (EC 2.3.1.61). Genes: EMUR_04345 (V9R8E1)
  N(6)-[(R)-dihydrolipoyl]-L-lysyl-[protein] + succinyl-CoA = N(6)-[(R)-S(8)-succinyldihydrolipoyl]-L-lysyl-[protein] + CoA [RHEA:15213]
